Cell cycle organisation > mitosis and meiosis > meiotic recombination > meiotic crossover > class I interference-sensitive crossover pathway > MSH4-MSH5 Holliday junction stabilizing heterodimer > component MSH5
Cardamine hirsuta, MapMan bin assignment (PLAZA 5.0)

Identifier: 13.3.5.5.1.2.2
Parent bin: Cell cycle organisation > mitosis and meiosis > meiotic recombination > meiotic crossover > class I interference-sensitive crossover pathway > MSH4-MSH5 Holliday junction stabilizing heterodimer

Genes assigned to this bin (1):
- CARHR096230
